# RNA biosynthesis > organelle machinery > RNA polymerase activities > plastid-encoded RNA polymerase (PEP) complex > regulatory co-factor components > component TAC5

Organism: Musa acuminata
Source: MapMan bin assignment (PLAZA 5.0)

Genes assigned to this bin (1):
- Ma11_g00740

Identifier: 15.6.1.2.3.1
Parent bin: RNA biosynthesis > organelle machinery > RNA polymerase activities > plastid-encoded RNA polymerase (PEP) complex > regulatory co-factor components
